L-tyrosine biosynthesis in Liquorilactobacillus sucicola DSM 21376 = JCM 15457

Class: Amino-acid biosynthesis. Proteins placed by automatic annotation (unreviewed entries).

Sub-pathway: (4-hydroxyphenyl)pyruvate from prephenate (NAD(+) route)
Step 1 of 1: prephenate dehydrogenase (EC 1.3.1.12). Genes: FD15_GL000517 (A0A023CY37)
  prephenate + NAD(+) = 3-(4-hydroxyphenyl)pyruvate + CO2 + NADH [RHEA:13869]
